Purine synthesis in Parabacteroides distasonis ERR1022462
Subsystem of AGORA2 Parabacteroides distasonis ERR1022462, a genome-scale metabolic model of Parabacteroides distasonis ERR1022462, version 2.01. It holds 12 reactions and 11 genes.
Reactions are grouped by the subsystem they have in other AGORA2 strains.

- N6-(1,2-Dicarboxyethyl)-AMP <-> AMP + Fumarate in the cytoplasm. adenylsuccinate lyase (EC 4.3.2.2), encoded by ERR1022462.contigs.RAST.CDS.1970.
- (S)-2-[5-Amino-1-(5-phospho-D-ribosyl)imidazole-4-carboxamido]succinate <-> 5-Amino-1-(5-Phospho-D-ribosyl)imidazole-4-carboxamide + Fumarate in the cytoplasm. adenylosuccinate lyase (EC 4.3.2.2), encoded by ERR1022462.contigs.RAST.CDS.1970.
- 10-Formyltetrahydrofolate + 5-Amino-1-(5-Phospho-D-ribosyl)imidazole-4-carboxamide <-> 5-Formamido-1-(5-phospho-D-ribosyl)imidazole-4-carboxamide + 5,6,7,8-Tetrahydrofolate in the cytoplasm. Phosphoribosylaminoimidazolecarboxamide Formyltransferase (EC 2.1.2.3), encoded by ERR1022462.contigs.RAST.CDS.741 and ERR1022462.contigs.RAST.CDS.741.
- H2O + IMP <-> 5-Formamido-1-(5-phospho-D-ribosyl)imidazole-4-carboxamide in the cytoplasm. IMP Cyclohydrolase (EC 2.1.2.3, 3.5.4.10), encoded by ERR1022462.contigs.RAST.CDS.741 and ERR1022462.contigs.RAST.CDS.741.
- L-glutamine + H2O + 5-Phospho-alpha-D-ribose 1-diphosphate -> L-glutamate + Diphosphate + 5-Phospho-beta-D-ribosylamine in the cytoplasm. Glutamine Phosphoribosyldiphosphate Amidotransferase (EC 2.4.2.14), encoded by ERR1022462.contigs.RAST.CDS.638 or ERR1022462.contigs.RAST.CDS.2574.
- ATP + Glycine + 5-Phospho-beta-D-ribosylamine -> ADP + N1-(5-Phospho-D-ribosyl)glycinamide + H+ + phosphate in the cytoplasm. phosphoribosylglycinamide synthetase (EC 6.3.4.13), encoded by ERR1022462.contigs.RAST.CDS.3319.
- 10-Formyltetrahydrofolate + N1-(5-Phospho-D-ribosyl)glycinamide -> N2-Formyl-N1-(5-phospho-D-ribosyl)glycinamide + H+ + 5,6,7,8-Tetrahydrofolate in the cytoplasm. phosphoribosylglycinamide formyltransferase, irreversible (EC 2.1.2.2), encoded by ERR1022462.contigs.RAST.CDS.3598.
- ATP + N2-Formyl-N1-(5-phospho-D-ribosyl)glycinamide + L-glutamine + H2O -> ADP + 2-(Formamido)-N1-(5-phospho-D-ribosyl)acetamidine + L-glutamate + H+ + phosphate in the cytoplasm. Phosphoribosylformylglycinamidine Synthase (EC 6.3.5.3), encoded by ERR1022462.contigs.RAST.CDS.2478 and unknown gene and ERR1022462.contigs.RAST.CDS.2478.
- ATP + 2-(Formamido)-N1-(5-phospho-D-ribosyl)acetamidine -> ADP + 5-amino-1-(5-phospho-D-ribosyl)imidazole + 2 H+ + phosphate in the cytoplasm. phosphoribosylaminoimidazole synthase (EC 6.3.3.1), encoded by ERR1022462.contigs.RAST.CDS.2144.
- 5-amino-1-(5-phospho-D-ribosyl)imidazole + ATP + Bicarbonate -> 5-amino-1-(5-phospho-D-ribosyl)imidazole-4-carboxylate + ADP + H+ + phosphate in the cytoplasm. Phosphoribosylaminoimidazole carboxylase (EC 4.1.1.21), encoded by ERR1022462.contigs.RAST.CDS.3405 and unknown gene.
- 5-amino-1-(5-phospho-D-ribosyl)imidazole-4-carboxylate + L-aspartate + ATP -> (S)-2-[5-Amino-1-(5-phospho-D-ribosyl)imidazole-4-carboxamido]succinate + ADP + H+ + phosphate in the cytoplasm. phosphoribosylaminoimidazolesuccinocarboxamide synthase (EC 6.3.2.6), encoded by ERR1022462.contigs.RAST.CDS.2282.
- ATP + Formate + N1-(5-Phospho-D-ribosyl)glycinamide -> ADP + N2-Formyl-N1-(5-phospho-D-ribosyl)glycinamide + H+ + phosphate in the cytoplasm. GAR transformylase-T (EC 2.1.2.-), encoded by ERR1022462.contigs.RAST.CDS.1657.